A KEGG organism pathway
Organism: Ahrensia marina (Prokaryotes > Bacteria > Alphaproteobacteria > Ahrensia)
Projected from a reference pathway through KEGG orthologs, so not all of it need apply to this organism.

Reaction sequence 1
1) Pyruvate + Thiamin diphosphate => 2-(alpha-Hydroxyethyl)thiamine diphosphate. Pyruvate + Thiamin diphosphate <=> 2-(alpha-Hydroxyethyl)thiamine diphosphate + CO2 (R00014, EC 1.2.4.1). Catalysed by pyruvate dehydrogenase E1 component subunit alpha: pdhA (ABWH92_13585); pyruvate dehydrogenase E1 component subunit beta: ABWH92_13590; pyruvate dehydrogenase E1 component: ABWH92_08670.
2) 2-(alpha-Hydroxyethyl)thiamine diphosphate + Enzyme N6-(lipoyl)lysine <=> [Dihydrolipoyllysine-residue acetyltransferase] S-acetyldihydrolipoyllysine + Thiamin diphosphate (R03270, EC 1.2.4.1). Catalysed by pyruvate dehydrogenase E1 component subunit alpha: pdhA; pyruvate dehydrogenase E1 component subunit beta: ABWH92_13590; pyruvate dehydrogenase E1 component: ABWH92_08670.
3) [Dihydrolipoyllysine-residue acetyltransferase] S-acetyldihydrolipoyllysine => Acetyl-CoA + Enzyme N6-(dihydrolipoyl)lysine. Acetyl-CoA + Enzyme N6-(dihydrolipoyl)lysine <=> CoA + [Dihydrolipoyllysine-residue acetyltransferase] S-acetyldihydrolipoyllysine (R02569, EC 2.3.1.12). Catalysed by pyruvate dehydrogenase E2 component (dihydrolipoyllysine-residue acetyltransferase): ABWH92_13595.
- Alternative to steps 1-3: Pyruvate => Acetyl-CoA. Pyruvate + CoA + NAD+ <=> Acetyl-CoA + CO2 + NADH + H+ (R00209, EC 1.2.1.104). Catalysed by pyruvate dehydrogenase E1 component subunit alpha: pdhA; pyruvate dehydrogenase E1 component subunit beta: ABWH92_13590; pyruvate dehydrogenase E1 component: ABWH92_08670; dihydrolipoyl dehydrogenase: lpdA (ABWH92_07000), lpdA (ABWH92_13605); pyruvate dehydrogenase E2 component (dihydrolipoyllysine-residue acetyltransferase): ABWH92_13595.
4) Enzyme N6-(dihydrolipoyl)lysine <=> Enzyme N6-(lipoyl)lysine. Enzyme N6-(dihydrolipoyl)lysine + NAD+ <=> Enzyme N6-(lipoyl)lysine + NADH + H+ (R07618, EC 1.8.1.4). Catalysed by dihydrolipoyl dehydrogenase: lpdA.

Reaction sequence 2
1) Octanoyl-[acp] => [Lipoyl-carrier protein E2]-N6-octanoyl-L-lysine. Octanoyl-[acp] + Lipoyl-carrier protein E2 <=> [Lipoyl-carrier protein E2]-N6-octanoyl-L-lysine + Acyl-carrier protein (R12427, EC 2.3.1.181). Catalysed by lipoyl(octanoyl) transferase: lipB (ABWH92_14165).
2) [Lipoyl-carrier protein E2]-N6-octanoyl-L-lysine => Enzyme N6-(dihydrolipoyl)lysine. [Lipoyl-carrier protein E2]-N6-octanoyl-L-lysine + [Fe-S] cluster scaffold protein carrying a [4Fe-4S]2+ cluster + 2 S-Adenosyl-L-methionine + 2 Reduced [2Fe-2S] ferredoxin + 8 H+ <=> Enzyme N6-(dihydrolipoyl)lysine + [Fe-S] cluster scaffold protein + 2 Hydrogen sulfide + 4 Fe2+ + 2 L-Methionine + 2 5'-Deoxyadenosine + 2 Oxidized [2Fe-2S] ferredoxin (R12423, EC 2.8.1.8). Catalysed by lipoyl synthase: lipA (ABWH92_13615).
3) From the substrate of step 1: Octanoyl-[acp] => [Glycine cleavage system H]-N6-octanoyl-L-lysine. Octanoyl-[acp] + Glycine cleavage system H <=> [Glycine cleavage system H]-N6-octanoyl-L-lysine + Acyl-carrier protein (R12428, EC 2.3.1.181). Catalysed by lipoyl(octanoyl) transferase: lipB.
4) [Glycine cleavage system H]-N6-octanoyl-L-lysine => Dihydrolipoylprotein. [Glycine cleavage system H]-N6-octanoyl-L-lysine + [Fe-S] cluster scaffold protein carrying a [4Fe-4S]2+ cluster + 2 S-Adenosyl-L-methionine + 2 Reduced [2Fe-2S] ferredoxin + 8 H+ <=> Dihydrolipoylprotein + [Fe-S] cluster scaffold protein + 2 Hydrogen sulfide + 4 Fe2+ + 2 L-Methionine + 2 5'-Deoxyadenosine + 2 Oxidized [2Fe-2S] ferredoxin (R12424, EC 2.8.1.8). Catalysed by lipoyl synthase: lipA.

Reaction sequence 3
1) Glycine + Lipoylprotein <=> [Protein]-S8-aminomethyldihydrolipoyllysine + CO2 (R03425, EC 1.4.4.2). Catalysed by glycine cleavage system P protein (glycine dehydrogenase): gcvP (ABWH92_10295); glycine cleavage system P protein (glycine dehydrogenase) subunit 1: gcvPA (ABWH92_17810); glycine cleavage system P protein (glycine dehydrogenase) subunit 2: gcvPB (ABWH92_17815).
2) [Protein]-S8-aminomethyldihydrolipoyllysine + Tetrahydrofolate <=> Dihydrolipoylprotein + 5,10-Methylenetetrahydrofolate + Ammonia (R04125, EC 2.1.2.10). Catalysed by glycine cleavage system T protein (aminomethyltransferase): gcvT (ABWH92_10285).
3) Dihydrolipoylprotein <=> Lipoylprotein. Dihydrolipoylprotein + NAD+ <=> Lipoylprotein + NADH + H+ (R03815, EC 1.8.1.4). Catalysed by dihydrolipoyl dehydrogenase: lpdA.
4) From the substrate of step 2: Glycine + Tetrahydrofolate => Ammonia + 5,10-Methylenetetrahydrofolate. Glycine + Tetrahydrofolate + NAD+ <=> 5,10-Methylenetetrahydrofolate + Ammonia + CO2 + NADH + H+ (R01221, EC 1.4.1.27). Catalysed by glycine cleavage system P protein (glycine dehydrogenase): gcvP; glycine cleavage system P protein (glycine dehydrogenase) subunit 1: gcvPA; glycine cleavage system P protein (glycine dehydrogenase) subunit 2: gcvPB; dihydrolipoyl dehydrogenase: lpdA; glycine cleavage system T protein (aminomethyltransferase): gcvT; glycine cleavage system H protein: gcvH (ABWH92_10290).

Further reactions
- 2-Oxoglutarate + Thiamin diphosphate => 3-Carboxy-1-hydroxypropyl-ThPP. 2-Oxoglutarate + Thiamin diphosphate <=> 3-Carboxy-1-hydroxypropyl-ThPP + CO2 (R00621, EC 1.2.4.2). Catalysed by 2-oxoglutarate dehydrogenase E1 component: ABWH92_07015.
- 3-Carboxy-1-hydroxypropyl-ThPP + Enzyme N6-(lipoyl)lysine <=> [Dihydrolipoyllysine-residue succinyltransferase] S-succinyldihydrolipoyllysine + Thiamin diphosphate (R03316, EC 1.2.4.2). Catalysed by 2-oxoglutarate dehydrogenase E1 component: ABWH92_07015.
- Links Thiamin diphosphate + 3-Methyl-2-oxobutanoic acid and 2-Methyl-1-hydroxypropyl-ThPP. 3-Methyl-2-oxobutanoic acid + Thiamin diphosphate <=> 2-Methyl-1-hydroxypropyl-ThPP + CO2 (R07599, EC 1.2.4.4). Catalysed by 2-oxoisovalerate dehydrogenase E1 component: ABWH92_06790.
- Links 2-Methyl-1-hydroxypropyl-ThPP + Enzyme N6-(lipoyl)lysine and Thiamin diphosphate + [Dihydrolipoyllysine-residue (2-methylpropanoyl)transferase] S-(2-methylpropanoyl)dihydrolipoyllysine. 2-Methyl-1-hydroxypropyl-ThPP + Enzyme N6-(lipoyl)lysine <=> [Dihydrolipoyllysine-residue (2-methylpropanoyl)transferase] S-(2-methylpropanoyl)dihydrolipoyllysine + Thiamin diphosphate (R07600, EC 1.2.4.4). Catalysed by 2-oxoisovalerate dehydrogenase E1 component: ABWH92_06790.
- Links Thiamin diphosphate + 4-Methyl-2-oxopentanoate and 3-Methyl-1-hydroxybutyl-ThPP. 4-Methyl-2-oxopentanoate + Thiamin diphosphate <=> 3-Methyl-1-hydroxybutyl-ThPP + CO2 (R07601, EC 1.2.4.4). Catalysed by 2-oxoisovalerate dehydrogenase E1 component: ABWH92_06790.
- Links 3-Methyl-1-hydroxybutyl-ThPP + Enzyme N6-(lipoyl)lysine and Thiamin diphosphate + [Dihydrolipoyllysine-residue (2-methylpropanoyl)transferase] S-(3-methylbutanoyl)dihydrolipoyllysine. 3-Methyl-1-hydroxybutyl-ThPP + Enzyme N6-(lipoyl)lysine <=> [Dihydrolipoyllysine-residue (2-methylpropanoyl)transferase] S-(3-methylbutanoyl)dihydrolipoyllysine + Thiamin diphosphate (R07602, EC 1.2.4.4). Catalysed by 2-oxoisovalerate dehydrogenase E1 component: ABWH92_06790.
- Links Thiamin diphosphate + (S)-3-Methyl-2-oxopentanoic acid and 2-Methyl-1-hydroxybutyl-ThPP. (S)-3-Methyl-2-oxopentanoic acid + Thiamin diphosphate <=> 2-Methyl-1-hydroxybutyl-ThPP + CO2 (R07603, EC 1.2.4.4). Catalysed by 2-oxoisovalerate dehydrogenase E1 component: ABWH92_06790.
- Links 2-Methyl-1-hydroxybutyl-ThPP + Enzyme N6-(lipoyl)lysine and Thiamin diphosphate + [Dihydrolipoyllysine-residue (2-methylpropanoyl)transferase] S-(2-methylbutanoyl)dihydrolipoyllysine. 2-Methyl-1-hydroxybutyl-ThPP + Enzyme N6-(lipoyl)lysine <=> [Dihydrolipoyllysine-residue (2-methylpropanoyl)transferase] S-(2-methylbutanoyl)dihydrolipoyllysine + Thiamin diphosphate (R07604, EC 1.2.4.4). Catalysed by 2-oxoisovalerate dehydrogenase E1 component: ABWH92_06790.
- [Dihydrolipoyllysine-residue succinyltransferase] S-glutaryldihydrolipoyllysine => Enzyme N6-(dihydrolipoyl)lysine + Glutaryl-CoA. Glutaryl-CoA + Enzyme N6-(dihydrolipoyl)lysine <=> CoA + [Dihydrolipoyllysine-residue succinyltransferase] S-glutaryldihydrolipoyllysine (R02571, EC 2.3.1.61). Catalysed by 2-oxoglutarate dehydrogenase E2 component (dihydrolipoamide succinyltransferase): odhB (ABWH92_07010).
- [Dihydrolipoyllysine-residue succinyltransferase] S-succinyldihydrolipoyllysine => Succinyl-CoA + Enzyme N6-(dihydrolipoyl)lysine. Succinyl-CoA + Enzyme N6-(dihydrolipoyl)lysine <=> CoA + [Dihydrolipoyllysine-residue succinyltransferase] S-succinyldihydrolipoyllysine (R02570, EC 2.3.1.61). Catalysed by 2-oxoglutarate dehydrogenase E2 component (dihydrolipoamide succinyltransferase): odhB.

The pathway described above: Lipoic acid metabolism - Ahrensia marina
KEGG pathway amax00785
Class: Metabolism > Metabolism of cofactors and vitamins

Modules complete in this genome
- Glycine cleavage system (M00621)
- Pyruvate oxidation, pyruvate => acetyl-CoA (M00307)
- Lipoic acid biosynthesis, plants and bacteria, octanoyl-ACP => dihydrolipoyl-E2/H (M00881)
